AMP biosynthesis via salvage pathway in Buchnera aphidicola (Schlechtendalia chinensis)

Class: Purine metabolism. Proteins placed by automatic annotation (unreviewed entries).

Sub-pathway: AMP from ADP
Step 1 of 1: adenylate kinase (EC 2.7.4.3). Genes: adk (XW81_02210, A0A172WDZ2)
  AMP + ATP = 2 ADP [RHEA:12973]
